Pathway: Phenylalanine metabolism - Halorussus gelatinilyticus
KEGG pathway haxz00360
Organism: Halorussus gelatinilyticus (Prokaryotes > Archaea > Methanobacteriota > Halorussus)
The steps and any description are KEGG's general ones. This genome's genes are matched to them by orthology.
Class: Metabolism > Amino acid metabolism

## Reactions
  Phenylacetic acid => Phenylacetyl-CoA. ATP + Phenylacetic acid + CoA <=> AMP + Diphosphate + Phenylacetyl-CoA (R02539, EC 6.2.1.30). Catalysed by phenylacetate-CoA ligase: M0R88_17465.
  Phenylacetyl-CoA => 2-(1,2-Epoxy-1,2-dihydrophenyl)acetyl-CoA. Phenylacetyl-CoA + Oxygen + NADPH + H+ <=> 2-(1,2-Epoxy-1,2-dihydrophenyl)acetyl-CoA + H2O + NADP+ (R09838, EC 1.14.13.149). Catalysed by ring-1,2-phenylacetyl-CoA epoxidase subunit PaaA: paaA (M0R88_17405); ring-1,2-phenylacetyl-CoA epoxidase subunit PaaB: M0R88_17400; ring-1,2-phenylacetyl-CoA epoxidase subunit PaaC: paaC (M0R88_17395).
  (3S)-3-Hydroxyadipyl-CoA => 3-Oxoadipyl-CoA. (3S)-3-Hydroxyadipyl-CoA + NAD+ <=> 3-Oxoadipyl-CoA + NADH + H+ (R06941, EC 1.1.1.157). Catalysed by 3-hydroxybutyryl-CoA dehydrogenase: M0R88_16855, M0R88_17490.
  Phenylacetyl-CoA => Phenylacetic acid. Phenylacetyl-CoA + H2O <=> Phenylacetic acid + CoA (R09840, EC 3.1.2.-). Catalysed by acyl-CoA thioesterase: paaI (M0R88_17445).
  Phenylpyruvate <=> L-Phenylalanine. L-Phenylalanine + 2-Oxoglutarate <=> Phenylpyruvate + L-Glutamate (R00694, EC 2.6.1.1, 2.6.1.9). Catalysed by aspartate aminotransferase: M0R88_13800, M0R88_15230, M0R88_16750; histidinol-phosphate aminotransferase: hisC (M0R88_16290).
  L-Phenylalanine => 2-Phenylacetamide. L-Phenylalanine + Oxygen <=> 2-Phenylacetamide + CO2 (R00698, EC 1.11.1.21). Catalysed by catalase-peroxidase: katG (M0R88_11695).
